# Multi-process regulation > UPR (Unfolded Protein Response) signalling > IRE1-bZIP60 pathway > bifunctional protein kinase and ribonuclease (IRE1)

Organism: Chenopodium quinoa
Source: MapMan bin assignment (MapMan store resource 546)

Genes assigned to this bin (4):
- aur62042588-ra
- aur62016567-ra
- aur62003738-ra
- aur62035151-ra

Identifier: 27.11.1.1
Parent bin: Multi-process regulation > UPR (Unfolded Protein Response) signalling > IRE1-bZIP60 pathway
